A KEGG organism pathway
Organism: Rhodococcoides fascians D188 (Prokaryotes > Bacteria > Actinomycetota > Rhodococcoides)
The steps and any description are KEGG's general ones. This genome's genes are matched to them by orthology.

[Genes]
* mfd (A3L23_00507): Transcription-repair-coupling factor [K03723; EC 5.6.2.4]
* uvrA_1 (A3L23_00465): UvrABC system protein A [K03701]
* uvrA_3 (A3L23_04062): UvrABC system protein A [K03701]
* uvrB (A3L23_04054): UvrABC system protein B [K03702]
* uvrC (A3L23_04355): UvrABC system protein C [K03703]
* uvrD1 (A3L23_00615): ATP-dependent DNA helicase UvrD1 [K03657; EC 5.6.2.4]
* uvrD2 (A3L23_04836): ATP-dependent DNA helicase UvrD2 [K03657; EC 5.6.2.4]
* pcrA_1 (A3L23_04841): ATP-dependent DNA helicase PcrA [K03657; EC 5.6.2.4]
* polA_1 (A3L23_04044): DNA polymerase I [K02335; EC 2.7.7.7]
* ligA (A3L23_04750): DNA ligase A [K01972; EC 6.5.1.2]
* A3L23_00733: hypothetical protein [K10843; EC 5.6.2.4]

Name of this pathway: Nucleotide excision repair - Rhodococcoides fascians D188
KEGG pathway rfa03420
Class: Genetic Information Processing > Replication and repair
